Carbohydrates and related molecules in Okibacterium fritillariae VKM Ac 2059
Subsystem of EMBL GEMs Okibacterium fritillariae VKM Ac 2059, a genome-scale metabolic model of Okibacterium fritillariae VKM Ac 2059. It holds 8 reactions and 4 genes.
The model file names no subsystems; reactions are grouped by the subsystem or pathway that their identifiers have in BiGG, VMH, KEGG or MetaCyc, so a group may be only a fragment of its pathway.

reaction | equation | compartment | EC | gene rule | PMID
Aldehyde dehydrogenase  propanal  NAD | H2O + NAD+ + Propanal → 2 H+ + NADH + Propionate (n-C3:0) | cytosol | - | WP_079728393.1 | -
Aldehyde dehydrogenase  aminoacetaldehyde  NAD | H2O + NAD+ + Aminoacetaldehyde → Glycine + H+ + NADH | cytosol | - | WP_079728393.1 | -
Aldehyde dehydrogenase  hexanal  NAD | H2O + NAD+ + Hexanal → 2 H+ + Hexanoate (n-C6:0) + NADH | cytosol | 1.2.1.3, 1.2.1.36, 1.2.1.48 | WP_079728393.1 | -
Arabinose reductase | L-Arabinose + H+ + NADPH ⇌ NADP+ + L Arabinitol | cytosol | 1.1.1.2, 1.1.1.21 | WP_079727099.1 | -
Beta glucosidase  cellobiose | H2O + Cellobiose → 2 D-Glucose | extracellular space | 3.2.1.21, 3.2.1.74 | WP_079726363.1 | -
Beta glucosidase  methyl alpha D glucoside | H2O + Alpha Methyl D glucoside → D-Glucose + Methanol | extracellular space | 3.2.1.21 | WP_079726363.1 | -
Beta glucosidase | H2O + Beta Methylglucoside → D-Glucose + Methanol | extracellular space | 3.2.1.21 | WP_079726363.1 | -
Alpha N arabinofuranosidase | 3 H2O + Alpha L Arabinan → 3 L-Arabinose | extracellular space | - | WP_079726594.1 | -

Genes: WP_079728393.1, WP_079727099.1, WP_079726363.1, WP_079726594.1